Organism: Pseudomonas cavernae. Proteins placed by automatic annotation (unreviewed entries).

Sub-pathway: succinate from succinyl-CoA (ligase route)
Step 1 of 1: succinate--CoA ligase (ADP-forming) (EC 6.2.1.5); succinate--CoA ligase (GDP-forming) (EC 6.2.1.4). Genes: sucD (D3880_13650, A0A385Z3T9), sucC (D3880_13655, A0A385Z746)
  succinate + ATP + CoA = succinyl-CoA + ADP + phosphate [RHEA:17661]
  GTP + succinate + CoA = succinyl-CoA + GDP + phosphate [RHEA:22120]

Sub-pathway: fumarate from succinate (eukaryal route)
Step 1 of 1: succinate dehydrogenase (EC 1.3.5.1). Genes: D3880_13680 (A0A385Z5J1)
  a quinone + succinate = fumarate + a quinol [RHEA:40523]

Sub-pathway: (S)-malate from fumarate
Step 1 of 1: fumarate hydratase (EC 4.2.1.2). Genes: fumC (D3880_15040, A0A385Z4I2)
  (S)-malate = fumarate + H2O [RHEA:12460]

Sub-pathway: oxaloacetate from (S)-malate (quinone route)
Step 1 of 1: malate dehydrogenase (quinone) (EC 1.1.5.4). Genes: mqo (D3880_04780, A0A385YXS7)
  (S)-malate + a quinone = a quinol + oxaloacetate [RHEA:46012]

Sub-pathway: isocitrate from oxaloacetate
Step 1 of 2: citrate synthase (unknown stereospecificity) (EC 2.3.3.16); citrate (Si)-synthase (EC 2.3.3.1). Genes: gltA (D3880_13695, A0A385Z478)
  oxaloacetate + acetyl-CoA + H2O = citrate + CoA + H(+) [RHEA:16845]
Step 1 of 2: citrate synthase (unknown stereospecificity) (EC 2.3.3.16); citrate (Si)-synthase (EC 2.3.3.1); 2-methylcitrate synthase (EC 2.3.3.5). Genes: D3880_10015 (A0A385Z420)
  oxaloacetate + acetyl-CoA + H2O = citrate + CoA + H(+) [RHEA:16845]
  propanoyl-CoA + oxaloacetate + H2O = (2S,3S)-2-methylcitrate + CoA + H(+) [RHEA:23780]
Step 2 of 2: aconitate hydratase (EC 4.2.1.3). Genes: acnA (D3880_09795, A0A385Z2D6)
  citrate = D-threo-isocitrate [RHEA:10336]
Step 2 of 2: aconitate hydratase (EC 4.2.1.3); 2-methylisocitrate dehydratase (EC 4.2.1.99). Genes: acnB (D3880_10760, A0A385Z557)
  citrate = D-threo-isocitrate [RHEA:10336]
  (2S,3R)-3-hydroxybutane-1,2,3-tricarboxylate = 2-methyl-cis-aconitate + H2O [RHEA:17941]

Not placed at a step:
Other members. Genes: sdhD (D3880_13685, A0A385Z6R8)

Pathway: tricarboxylic acid cycle (carbohydrate metabolism) in Pseudomonas cavernae.
